MapMan bin: Cell wall organisation > pectin > rhamnogalacturonan I > modification and degradation > alpha-L-arabinofuranosidase activities > bifunctional alpha-L-arabinofuranosidase and beta-D-xylosidase (BXL)
Species: Vaccinium macrocarpon
Database: MapMan bin assignment (PLAZA 5.0)
Identifier: 21.3.2.2.4.2
Parent bin: Cell wall organisation > pectin > rhamnogalacturonan I > modification and degradation > alpha-L-arabinofuranosidase activities

Genes assigned to this bin (9):
vmacro02410, vmacro04755, vmacro04757, vmacro05518, vmacro08069, vmacro08070, vmacro19486, vmacro19531, vmacro19913
